L-arginine biosynthesis in Paucilactobacillus nenjiangensis

Class: Amino-acid biosynthesis. Proteins placed by automatic annotation (unreviewed entries).

Sub-pathway: N(2)-acetyl-L-ornithine from L-glutamate
Step 1 of 4: amino-acid N-acetyltransferase (EC 2.3.1.1); glutamate N-acetyltransferase (EC 2.3.1.35). Genes: argJ (F0161_09980, A0A5P1X5H8)
  L-glutamate + acetyl-CoA = N-acetyl-L-glutamate + CoA + H(+) [RHEA:24292]
  N(2)-acetyl-L-ornithine + L-glutamate = N-acetyl-L-glutamate + L-ornithine [RHEA:15349]
Step 2 of 4: acetylglutamate kinase (EC 2.7.2.8). Genes: argB (F0161_09975, A0A5P1X3N3)
  N-acetyl-L-glutamate + ATP = N-acetyl-L-glutamyl 5-phosphate + ADP [RHEA:14629]
Step 3 of 4: N-acetyl-gamma-glutamyl-phosphate reductase (EC 1.2.1.38). Genes: argC (F0161_09985, A0A5P1X872)
  N-acetyl-L-glutamate 5-semialdehyde + phosphate + NADP(+) = N-acetyl-L-glutamyl 5-phosphate + NADPH + H(+) [RHEA:21588]

Sub-pathway: carbamoyl phosphate from bicarbonate
Step 1 of 1: carbamoyl-phosphate synthase (glutamine-hydrolyzing) (EC 6.3.5.5). Genes: carA (F0161_05740, A0A5P1X1M3), carA (F0161_09990, A0A5P1X420), carA (F0161_10440, A0A5P1X7I8)
  hydrogencarbonate + L-glutamine + 2 ATP + H2O = carbamoyl phosphate + L-glutamate + 2 ADP + phosphate + 2 H(+) [RHEA:18633]
  L-glutamine + H2O = L-glutamate + NH4(+) [RHEA:15889]
Step 1 of 1: carbamoyl-phosphate synthase (glutamine-hydrolyzing) (EC 6.3.5.5); carbamoyl-phosphate synthase (ammonia) (EC 6.3.4.16). Genes: carB (F0161_10435, A0A5P1X349)
  hydrogencarbonate + L-glutamine + 2 ATP + H2O = carbamoyl phosphate + L-glutamate + 2 ADP + phosphate + 2 H(+) [RHEA:18633]
  hydrogencarbonate + NH4(+) + 2 ATP = carbamoyl phosphate + 2 ADP + phosphate + 2 H(+) [RHEA:18029]

Sub-pathway: L-arginine from L-ornithine and carbamoyl phosphate
Step 2 of 3: argininosuccinate synthase (EC 6.3.4.5). Genes: argG (F0161_09015, A0A5P1X232)
  L-citrulline + L-aspartate + ATP = 2-(N(omega)-L-arginino)succinate + AMP + diphosphate + H(+) [RHEA:10932]
Step 3 of 3: argininosuccinate lyase (EC 4.3.2.1). Genes: argH (F0161_09010, A0A5P1X5L1)
  2-(N(omega)-L-arginino)succinate = fumarate + L-arginine [RHEA:24020]

Not placed at a step:
Other members. Genes: argR (F0161_04950, A0A5P1X187), argR (F0161_05425, A0A5P1X364)
